Glycosylphosphatidylinositol-anchor biosynthesis in Streptomyces mobaraensis

Class: Glycolipid biosynthesis. Proteins placed by automatic annotation (unreviewed entries).

Other members. Genes: FRZ00_32595 (A0A5N5VXY0), FRZ00_14795 (A0A5N5W836), FRZ00_08305 (A0A5N5WB18)
